# Penicillin and cephalosporin biosynthesis - Bradyrhizobium xenonodulans
KEGG pathway bxn00311
Organism: Bradyrhizobium xenonodulans (Prokaryotes > Bacteria > Alphaproteobacteria > Bradyrhizobium)
Projected from a reference pathway through KEGG orthologs, so not all of it need apply to this organism.
Only part of this genome's gene assignments is listed here.
Class: Metabolism > Biosynthesis of other secondary metabolites

Reactions
Penicillin => Penicilloic acid. Penicillin + H2O <=> Penicilloic acid (R06363, EC 3.5.2.6). Catalysed by beta-lactamase class A: bla (I3J27_38305).
